Gut microbiome atlas model msp_0456: Peptidoglycan biosynthesis
Organism: unclassified Gemmiger (metagenomic species pangenome msp_0456)
9 reactions.
The model file names no subsystems; reactions are grouped by the subsystem or pathway that their identifiers have in BiGG, VMH, KEGG or MetaCyc, so a group may be only a fragment of its pathway.

1. UDP-N-acetylmuramoyl-L-alanyl-D-glutamyl-L-lysine:alanyl-D-alanine, EC 6.3.2.10
   ATP + Ala-Ala + UDP-N-acetylmuramoyl-L-alanyl-D-glutamyl-L-lysine -> ADP + Phosphate + H+ + UDP-N-acetylmuramoyl-L-alanyl-D-glutamyl-L-lysyl-D-alanyl-D-alanine  (cytosol)

2. UDP-N-acetylmuramoyl-L-alanyl-D-glutamyl-L-lysine:alanyl-D-alanine, EC 6.3.2.10
   ATP + Ala-Ala + UDP-N-acetylmuramoyl-L-alanyl-gamma-D-glutamyl-L-lysine -> ADP + Phosphate + H+ + UDPMurAc(oyl-L-Ala-D-gamma-Glu-L-Lys-D-Ala-D-Ala)  (cytosol)

3. UDPMurAc(oyl-L-Ala-D-gamma-Glu-L-Lys-D-Ala-D-Ala):undecaprenyl-, EC 2.7.8.13
   Undecaprenylphosphate + UDPMurAc(oyl-L-Ala-D-gamma-Glu-L-Lys-D-Ala-D-Ala) <-> UMP + MurAc(oyl-L-Ala-D-gamma-Glu-L-Lys-D-Ala-D-Ala)-diphospho- undecaprenol  (cytosol)

4. UDPMurAc(oyl-L-Ala-D-gamma-Glu-L-Lys-D-Ala-D-Ala):undecaprenyl-, EC 2.7.8.13
   Undecaprenylphosphate + UDP-N-acetylmuramoyl-L-alanyl-D-glutamyl-6-carboxy-L-lysyl-D-alanyl- D-alanine <-> UMP + Undecaprenyl-diphospho-N-acetylmuramoyl-L-alanyl-D-glutamyl-meso-2-6-diaminopimeloyl-D-alanyl-D-alanine  (cytosol)

5. UDP-N-acetylglucosamine-N-acetylmuramyl-(pentapeptide)pyrophosphoryl-undecaprenol N-acetylglucosamine transferase, EC 2.4.1.227
   UDP-N-acetylglucosamine + Undecaprenyl-diphospho-N-acetylmuramoyl-L-alanyl-D-glutamyl-meso-2-6-diaminopimeloyl-D-alanyl-D-alanine <-> UDP + Undecaprenyl-diphospho-N-acetylmuramoyl--N-acetylglucosamine-L-ala-D-glu-meso-2-6-diaminopimeloyl-D-ala-D-ala  (cytosol)

6. UDP-N-acetylglucosamine-N-acetylmuramyl-(pentapeptide)pyrophosphoryl-undecaprenol N-acetylglucosamine transferase, EC 2.4.1.227
   UDP-N-acetylglucosamine + MurAc(oyl-L-Ala-D-gamma-Glu-L-Lys-D-Ala-D-Ala)-diphospho- undecaprenol <-> UDP + Undecaprenyl-diphospho-N-acetylmuramoyl-(N-acetylglucosamine)-L-alanyl-gamma-D-glutamyl-L-lysyl-D-alanyl-D-alanine  (cytosol)

7. Undecaprenyl-diphospho-N-acetylmuramoyl-(N-acetylglucosamine)-, EC 6.3.1.2
   ATP + NH3 + Undecaprenyl-diphospho-N-acetylmuramoyl-(N-acetylglucosamine)-L-alanyl-gamma-D-glutamyl-L-lysyl-D-alanyl-D-alanine -> ADP + Phosphate + H+ + Undecaprenyl-diphospho-N-acetylmuramoyl-(N-acetylglucosamine)-L-alanyl-D-isoglutaminyl-L-lysyl-D-alanyl-D-alanine  (cytosol)

8. ATP:undecaprenol phosphotransferase, EC 2.7.1.66
   ATP + Undecaprenol -> ADP + Undecaprenylphosphate  (cytosol)

9. Undecaprenyl-diphosphate phosphohydrolase, EC 3.6.1.27
   H2O + Bactoprenyl diphosphate -> Phosphate + H+ + Undecaprenylphosphate  (cytosol)